Butanoate metabolism - Prodigiosinella confusarubida ATCC 39006
KEGG pathway sera00650
Organism: Prodigiosinella confusarubida ATCC 39006 (Prokaryotes > Bacteria > Enterobacteria > Prodigiosinella)
The steps and any description are KEGG's general ones. This genome's genes are matched to them by orthology.
Class: Metabolism > Carbohydrate metabolism

GABA (gamma-Aminobutyrate) shunt (module M00027, complete in this genome):
(1) L-Glutamate => 4-Aminobutanoate. L-Glutamate <=> 4-Aminobutanoate + CO2 (R00261, EC 4.1.1.15). Catalysed by glutamate decarboxylase: Ser39006_020580.
(2) 4-Aminobutanoate <=> Succinate semialdehyde. 4-Aminobutanoate + 2-Oxoglutarate <=> Succinate semialdehyde + L-Glutamate (R01648, EC 2.6.1.19). Catalysed by 4-aminobutyrate aminotransferase: Ser39006_012695; 4-aminobutyrate aminotransferase / (S)-3-amino-2-methylpropionate transaminase / 5-aminovalerate transaminase: gabT (Ser39006_017065).
(3) Succinate semialdehyde => Succinate. Succinate semialdehyde + NAD+ + H2O <=> Succinate + NADH + H+ (R00713, EC 1.2.1.16). Catalysed by succinate-semialdehyde dehydrogenase / glutarate-semialdehyde dehydrogenase: Ser39006_009905, gabD (Ser39006_012700). Alternatively: Succinate semialdehyde + NADP+ + H2O <=> Succinate + NADPH + H+ (R00714, EC 1.2.1.16, 1.2.1.79). Catalysed by succinate-semialdehyde dehydrogenase / glutarate-semialdehyde dehydrogenase: Ser39006_009905, gabD.

Further reactions:
* Acetyl-CoA <=> Acetoacetyl-CoA. 2 Acetyl-CoA <=> CoA + Acetoacetyl-CoA (R00238, EC 2.3.1.9). Catalysed by acetyl-CoA C-acetyltransferase: Ser39006_018505.
* Acetoacetyl-CoA <=> Acetoacetate. Acetoacetyl-CoA + Acetate <=> Acetoacetate + Acetyl-CoA (R01359, EC 2.8.3.8). Catalysed by acetate CoA/acetoacetate CoA-transferase alpha subunit: Ser39006_018495; acetate CoA/acetoacetate CoA-transferase beta subunit: Ser39006_018500; acetate CoA-transferase: Ser39006_011070.
* Succinate <=> Fumarate. Quinone + Succinate <=> Hydroquinone + Fumarate (R02164, EC 1.3.5.1). Catalysed by succinate dehydrogenase flavoprotein subunit: Ser39006_018105; succinate dehydrogenase iron-sulfur subunit: sdhB (Ser39006_018100); succinate dehydrogenase cytochrome b subunit: Ser39006_018115; succinate dehydrogenase membrane anchor subunit: sdhD (Ser39006_018110); succinate dehydrogenase flavoprotein subunit: Ser39006_005225; succinate dehydrogenase iron-sulfur subunit: Ser39006_005220; succinate dehydrogenase subunit C: Ser39006_005215; succinate dehydrogenase subunit D: Ser39006_005210.
* (R)-Malate <=> Pyruvate. (R)-Malate + NAD+ <=> Pyruvate + CO2 + NADH + H+ (R00215, EC 1.1.1.83). Catalysed by tartrate dehydrogenase/decarboxylase / D-malate dehydrogenase: Ser39006_020810.
* Pyruvate => Acetyl-CoA. Acetyl-CoA + Formate <=> CoA + Pyruvate (R00212, EC 2.3.1.54). Catalysed by formate C-acetyltransferase: pflB (Ser39006_015760).
* Pyruvate => (S)-2-Acetolactate. (S)-2-Acetolactate + CO2 <=> 2 Pyruvate (R00226, EC 2.2.1.6). Catalysed by acetolactate synthase I/II/III large subunit: Ser39006_003725, ilvB (Ser39006_006030), Ser39006_006100, Ser39006_021810; acetolactate synthase I/III small subunit: Ser39006_006025, Ser39006_006105; acetolactate synthase II small subunit: Ser39006_003730.
* (S)-2-Acetolactate => (R)-Acetoin. (S)-2-Acetolactate <=> (R)-Acetoin + CO2 (R02948, EC 4.1.1.5). Catalysed by acetolactate decarboxylase: budA (Ser39006_021815).
* (R)-Acetoin <=> (R,R)-Butane-2,3-diol. (R,R)-Butane-2,3-diol + NAD+ <=> (R)-Acetoin + NADH + H+ (R02946, EC 1.1.1.4). Catalysed by meso-butanediol dehydrogenase / (S,S)-butanediol dehydrogenase / diacetyl reductase: Ser39006_008250, Ser39006_013145, Ser39006_017675.
* Diacetyl => (R)-Acetoin. (R)-Acetoin + NAD+ <=> Diacetyl + NADH + H+ (R02855, EC 1.1.1.303). Catalysed by meso-butanediol dehydrogenase / (S,S)-butanediol dehydrogenase / diacetyl reductase: Ser39006_008250, Ser39006_013145, Ser39006_017675.
* Diacetyl => (S)-Acetoin. Diacetyl + NADH + H+ <=> (S)-Acetoin + NAD+ (R09078, EC 1.1.1.304). Catalysed by meso-butanediol dehydrogenase / (S,S)-butanediol dehydrogenase / diacetyl reductase: Ser39006_008250, Ser39006_013145, Ser39006_017675.
* (S)-Acetoin <=> (S,S)-Butane-2,3-diol. (S,S)-Butane-2,3-diol + NAD+ <=> (S)-Acetoin + NADH + H+ (R03707, EC 1.1.1.76). Catalysed by meso-butanediol dehydrogenase / (S,S)-butanediol dehydrogenase / diacetyl reductase: Ser39006_008250, Ser39006_013145, Ser39006_017675.
* Pyruvate => Acetyl-CoA. 2 Reduced ferredoxin + Acetyl-CoA + CO2 + 2 H+ <=> 2 Oxidized ferredoxin + Pyruvate + CoA (R01196, EC 1.2.7.1). Catalysed by pyruvate-ferredoxin/flavodoxin oxidoreductase: nifJ (Ser39006_005325), nifJ (Ser39006_015455), nifJ (Ser39006_021415).
* Butanal => Butanoyl-CoA. Butanal + CoA + NAD+ <=> Butanoyl-CoA + NADH + H+ (R01172, EC 1.2.1.10). Catalysed by acetaldehyde dehydrogenase / alcohol dehydrogenase: Ser39006_013955; acetaldehyde dehydrogenase: Ser39006_017375.
* Butanoyl-CoA <=> Butanoic acid. Butanoyl-CoA + Acetate <=> Butanoic acid + Acetyl-CoA (R01179, EC 2.8.3.8). Catalysed by acetate CoA/acetoacetate CoA-transferase alpha subunit: Ser39006_018495; acetate CoA/acetoacetate CoA-transferase beta subunit: Ser39006_018500; acetate CoA-transferase: Ser39006_011070.
* Crotonoyl-CoA <=> (S)-3-Hydroxybutanoyl-CoA. (S)-3-Hydroxybutanoyl-CoA <=> Crotonoyl-CoA + H2O (R03026, EC 4.2.1.17). Catalysed by 3-hydroxyacyl-CoA dehydrogenase / enoyl-CoA hydratase / 3-hydroxybutyryl-CoA epimerase: Ser39006_010210; 3-hydroxyacyl-CoA dehydrogenase / enoyl-CoA hydratase / 3-hydroxybutyryl-CoA epimerase / enoyl-CoA isomerase: Ser39006_000965.
* (S)-3-Hydroxybutanoyl-CoA <=> Acetoacetyl-CoA. (S)-3-Hydroxybutanoyl-CoA + NAD+ <=> Acetoacetyl-CoA + NADH + H+ (R01975, EC 1.1.1.35). Catalysed by 3-hydroxyacyl-CoA dehydrogenase / enoyl-CoA hydratase / 3-hydroxybutyryl-CoA epimerase: Ser39006_010210; 3-hydroxyacyl-CoA dehydrogenase / enoyl-CoA hydratase / 3-hydroxybutyryl-CoA epimerase / enoyl-CoA isomerase: Ser39006_000965.
* (S)-3-Hydroxybutanoyl-CoA <=> Acetoacetyl-CoA. (S)-3-Hydroxybutanoyl-CoA + NADP+ <=> Acetoacetyl-CoA + NADPH + H+ (R01976, EC 1.1.1.157). Catalysed by 3-hydroxybutyryl-CoA dehydrogenase: Ser39006_010600.
* (S)-3-Hydroxybutanoyl-CoA <=> (R)-3-Hydroxybutanoyl-CoA (R03276, EC 5.1.2.3). Catalysed by 3-hydroxyacyl-CoA dehydrogenase / enoyl-CoA hydratase / 3-hydroxybutyryl-CoA epimerase: Ser39006_010210; 3-hydroxyacyl-CoA dehydrogenase / enoyl-CoA hydratase / 3-hydroxybutyryl-CoA epimerase / enoyl-CoA isomerase: Ser39006_000965.
* meso-2,3-Butanediol <=> (R)-Acetoin. meso-2,3-Butanediol + NAD+ <=> (R)-Acetoin + NADH + H+ (R10505, EC 1.1.1.-). Catalysed by meso-butanediol dehydrogenase / (S,S)-butanediol dehydrogenase / diacetyl reductase: Ser39006_008250, Ser39006_013145, Ser39006_017675.

Modules complete in this genome:
* GABA (gamma-Aminobutyrate) shunt (M00027)
